Organism: Plasmodium falciparum 3D7. Proteins placed by automatic annotation (unreviewed entries).

Sub-pathway: L-glutamate from 2-oxoglutarate and L-glutamine (NAD(+) route)
Step 1 of 1: glutamate synthase (NADH) (EC 1.4.1.14). Genes: PF3D7_1435300 (Q8ILB1)
  2 L-glutamate + NAD(+) = L-glutamine + 2-oxoglutarate + NADH + H(+) [RHEA:13753]

Pathway: L-glutamate biosynthesis via GLT pathway (amino-acid biosynthesis) in Plasmodium falciparum 3D7.
